One subsystem of EMBL GEMs Clostridium amylolyticum DSM 21864, a genome-scale metabolic model of Clostridium amylolyticum DSM 21864: 9 reactions and 7 genes.
The model file names no subsystems; reactions are grouped by the subsystem or pathway that their identifiers have in BiGG, VMH, KEGG or MetaCyc, so a group may be only a fragment of its pathway.

1. Tetrahydrodipicolinate acetyltransferase, EC 2.3.1.-, 2.3.1.89
   Acetyl-CoA + H2O + 2,3,4,5-Tetrahydrodipicolinate => Coenzyme A + N Acetyl L 2 amino 6 oxopimelate  (cytosol)
   Genes: WP_073003993.1

2. Acetyl L L diaminopimelate aminotransferase
   L-Glutamate + N Acetyl L 2 amino 6 oxopimelate => 2-Oxoglutarate + N6 Acetyl LL 2 6 diaminopimelate  (cytosol)
   Genes: WP_073009578.1

3. N6 acetyl LL 2 6 diaminoheptanedioate amidohydrolase
   H2O + N6 Acetyl LL 2 6 diaminopimelate <=> LL-2,6-Diaminoheptanedioate + Acetate  (cytosol)
   Genes: WP_073012235.1

4. D alanyl aminopeptidase, EC 3.4.13.22
   D-Alanyl-D-alanine + H2O => 2 D-Alanine  (extracellular space)
   Genes: WP_073010480.1

5. Imidazolonepropionase, EC 3.5.2, 3.5.2.7
   H2O + 4-Imidazolone-5-propanoate => N-Formimidoyl-L-glutamate  (cytosol)
   Genes: WP_073011373.1

6. Ornithine carbamoyltransferase, EC 2.1.3.3
   Carbamoyl phosphate + L Ornithine <=> L-Citrulline + H+ + Phosphate  (cytosol)
   Genes: WP_073004132.1

7. 5 deoxyribos 5 ylhomocysteinase, EC 4.4.1.21
   H2O + S-Ribosyl-L-homocysteine => L-Homocysteine + D-Ribose  (cytosol)

8. L methionine R oxide reductase  trdrd
   Reduced thioredoxin + L methionine R oxide => H2O + L-Methionine + Oxidized thioredoxin  (cytosol)
   Genes: WP_073003715.1

9. L methionine R oxide  H2O2
   Hydrogen peroxide + L-Methionine => H2O + L methionine R oxide  (cytosol)
   Genes: WP_073003715.1

Subsystem: Amino acids and related molecules